A KEGG organism pathway
Organism: Bacillus pumilus SAFR-032 (Prokaryotes > Bacteria > Bacilli > Bacillus)
The steps and any description are KEGG's general ones. This genome's genes are matched to them by orthology.

## Reactions
  L-Glutamate => L-Glutamyl 5-phosphate. ATP + L-Glutamate <=> ADP + L-Glutamyl 5-phosphate (R00239, EC 2.7.2.11). Catalysed by glutamate 5-kinase: BPUM_1207, BPUM_1823.
  L-Glutamyl 5-phosphate => L-Glutamate 5-semialdehyde. L-Glutamate 5-semialdehyde + Orthophosphate + NADP+ <=> L-Glutamyl 5-phosphate + NADPH + H+ (R03313, EC 1.2.1.41). Catalysed by glutamate-5-semialdehyde dehydrogenase: proA (BPUM_1208), proA (BPUM_1822).

This pathway is Carbapenem biosynthesis - Bacillus pumilus SAFR-032.
KEGG pathway bpu00332
Class: Metabolism > Biosynthesis of other secondary metabolites
